Murein Biosynthesis in Knoellia sinensis KCTC 19936
Subsystem of EMBL GEMs Knoellia sinensis KCTC 19936, a genome-scale metabolic model of Knoellia sinensis KCTC 19936. It holds 12 reactions and 6 genes.
The model file names no subsystems; reactions are grouped by the subsystem or pathway that their identifiers have in BiGG, VMH, KEGG or MetaCyc, so a group may be only a fragment of its pathway.

1. Murein D,D-carboxypeptidase (murein5p3p) (periplasm) (MDDCP5pp), EC 3.4.16.4
   H2O + Two linked disacharide pentapeptide and tripeptide murein units (uncrosslinked, middle of chain) => D-Alanine + Two linked disacharide tetrapeptide and tripeptide murein units (uncrosslinked, middle of chain)  (periplasm)
   Genes: WP_052109372.1

2. Murein L,D-carboxypeptidase (murein4p3p) (periplasm) (MLDCP2Bpp), EC 3.4.17.13
   H2O + Two linked disacharide tetrapeptide and tripeptide murein units (uncrosslinked, middle of chain) => D-Alanine + Two linked disacharide tripeptide murein units (uncrosslinked, middle of chain)  (periplasm)

3. Murein polymerizing transglycosylase (MPTG)
   2 Undecaprenyl-diphospho-N-acetylmuramoyl-(N-acetylglucosamine)-L-ala-D-glu-meso-2,6-diaminopimeloyl-D-ala-D-ala [cytosol] => 2 H+ [cytosol] + 2 Undecaprenyl diphosphate [cytosol] + Two linked disacharide pentapeptide murein units (uncrosslinked, middle of chain) [periplasm]
   Genes: WP_035913905.1 or WP_052109882.1 or WP_084072259.1 or (WP_052109414.1 and WP_084072259.1)

4. Murein crosslinking transpeptidase 1A:(A2pm->D-ala) (periplasm) (MCTP1App)
   Two linked disacharide pentapeptide murein units (uncrosslinked, middle of chain) => D-Alanine + Two disacharide linked murein units, pentapeptide crosslinked tetrapeptide (A2pm->D-ala) (middle of chain)  (periplasm)
   Genes: WP_052109274.1 or WP_084072259.1

5. Murein D,D-carboxypeptidase (murein5px4p) (periplasm) (MDDCP1pp), EC 3.4.16.4
   H2O + Two disacharide linked murein units, pentapeptide crosslinked tetrapeptide (A2pm->D-ala) (middle of chain) => D-Alanine + Two disacharide linked murein units, tetrapeptide corsslinked tetrapeptide (A2pm->D-ala) (middle of chain)  (periplasm)
   Genes: WP_052109372.1

6. Murein crosslinking transpeptidase 1B:(A2pm->A2pm) (periplasm) (MCTP1Bpp)
   Two linked disacharide pentapeptide murein units (uncrosslinked, middle of chain) => D-Alanyl-D-alanine + Two disacharide linked murein units, pentapeptide corsslinked tripeptide (A2pm->A2pm) (middle of chain)  (periplasm)
   Genes: WP_052109274.1 or WP_084072259.1

7. Murein D,D-carboxypeptidase (murein5p5p) (periplasm) (MDDCP3pp), EC 3.4.16.4
   H2O + Two linked disacharide pentapeptide murein units (uncrosslinked, middle of chain) => D-Alanine + Two linked disacharide pentapeptide and tetrapeptide murein units (uncrosslinked, middle of chain)  (periplasm)
   Genes: WP_052109372.1

8. Murein D,D-carboxypeptidase (murein5p4p) (periplasm) (MDDCP4pp), EC 3.4.16.4
   H2O + Two linked disacharide pentapeptide and tetrapeptide murein units (uncrosslinked, middle of chain) => D-Alanine + Two linked disacharide tetrapeptide murein units (uncrosslinked, middle of chain)  (periplasm)
   Genes: WP_052109372.1

9. Murein L,D-carboxypeptidase (murein4p4p) (periplasm) (MLDCP1Bpp), EC 3.4.17.13
   H2O + Two linked disacharide tetrapeptide murein units (uncrosslinked, middle of chain) => D-Alanine + Two linked disacharide tetrapeptide and tripeptide murein units (uncrosslinked, middle of chain)  (periplasm)

10. Murein polymerizing transglycosylase 2 (three linked units) (MPTG2)
   Undecaprenyl-diphospho-N-acetylmuramoyl-(N-acetylglucosamine)-L-ala-D-glu-meso-2,6-diaminopimeloyl-D-ala-D-ala [cytosol] + Two linked disacharide pentapeptide murein units (uncrosslinked, middle of chain) [periplasm] => H+ [cytosol] + Undecaprenyl diphosphate [cytosol] + Three linked disacharide pentapeptide murein units (uncrosslinked, middle of chain) [periplasm]
   Genes: WP_084072259.1 or (WP_052109414.1 and WP_084072259.1)

11. Murein crosslinking transpeptidase 1A:(A2pm->D-ala) (periplasm) (MCTP2App)
   Three linked disacharide pentapeptide murein units (uncrosslinked, middle of chain) => 2 D-Alanine + Three disacharide linked murein units (pentapeptide crosslinked tetrapeptide (A2pm->D-ala) tetrapeptide corsslinked tetrapeptide (A2pm->D-ala)) (middle of chain)  (periplasm)
   Genes: WP_052109274.1 or WP_084072259.1

12. Murein D,D-carboxypeptidase (murein5px4px4p) (periplasm) (MDDCP2pp), EC 3.4.16.4
   H2O + Three disacharide linked murein units (pentapeptide crosslinked tetrapeptide (A2pm->D-ala) tetrapeptide corsslinked tetrapeptide (A2pm->D-ala)) (middle of chain) => D-Alanine + Three disacharide linked murein units (tetrapeptide crosslinked tetrapeptide (A2pm->D-ala) & tetrapeptide corsslinked tetrapeptide (A2pm->D-ala)) (middle of chain)  (periplasm)
   Genes: WP_052109372.1

Genes: WP_052109274.1, WP_084072259.1, WP_052109372.1, WP_035913905.1, WP_052109882.1, WP_052109414.1